Organism: Homo sapiens

Components:
GPX1 (Glutathione peroxidase 1, UniProt P07203)
CGGBP1 (CGG triplet repeat-binding protein 1, UniProt Q9UFW8)

hu.MAP: huMAP3_04563.1
Evidence: machine learning method evidence used in automatic assertion (ECO:0008004)

Complex: Predicted complex CGGBP1-GPX1
Complex Portal accession: CPX-15014